Methylglyoxal degradation in Snodgrassella communis

Class: Secondary metabolite metabolism. Proteins placed by automatic annotation (unreviewed entries).

Sub-pathway: (R)-lactate from methylglyoxal
Step 1 of 2: lactoylglutathione lyase (EC 4.4.1.5). Genes: SALWKB29_1709 (A0A836MPN4)
  (R)-S-lactoylglutathione = methylglyoxal + glutathione [RHEA:19069]
Step 2 of 2: hydroxyacylglutathione hydrolase (EC 3.1.2.6). Genes: gloB (SALWKB29_0256, A0A836MT66)
  an S-(2-hydroxyacyl)glutathione + H2O = a 2-hydroxy carboxylate + glutathione + H(+) [RHEA:21864]
